Protoheme biosynthesis in Citricoccus muralis

Class: Porphyrin-containing compound metabolism. Proteins placed by automatic annotation (unreviewed entries).

Member: coproporphyrin ferrochelatase (EC 4.99.1.9). Genes: cpfC (C8E99_1342, A0A3D9LAX4)
  Fe-coproporphyrin III + 2 H(+) = coproporphyrin III + Fe(2+) [RHEA:49572]
